MapMan bin: Amino acid metabolism > biosynthesis > shikimate family > tryptophan > tryptophan synthase heterodimer > subunit alpha
Species: Acer truncatum
Database: MapMan bin assignment (PLAZA 5.0)
Identifier: 4.1.5.3.5.1
Parent bin: Amino acid metabolism > biosynthesis > shikimate family > tryptophan > tryptophan synthase heterodimer

Genes assigned to this bin (1):
- Atru.chr5.1557
